Pathway: Naphthalene degradation - Guptibacillus hwajinpoensis
KEGG pathway phj00626
Organism: Guptibacillus hwajinpoensis (Prokaryotes > Bacteria > Bacilli > Guptibacillus)
Genes are placed on KEGG's reference pathway by orthology. The organism may not use every step.
Class: Metabolism > Xenobiotics biodegradation and metabolism

[Reactions]
  1-Hydroxymethylnaphthalene => 1-Naphthaldehyde. 1-Hydroxymethylnaphthalene + NAD+ <=> 1-Naphthaldehyde + NADH + H+ (R06917, EC 1.1.1.1). Catalysed by S-(hydroxymethyl)glutathione dehydrogenase / alcohol dehydrogenase: LC071_06625, LC071_16435, LC071_19390.
  (2-Naphthyl)methanol => 2-Naphthaldehyde. (2-Naphthyl)methanol + NAD+ <=> 2-Naphthaldehyde + NADH + H+ (R06927, EC 1.1.1.1). Catalysed by S-(hydroxymethyl)glutathione dehydrogenase / alcohol dehydrogenase: LC071_06625, LC071_16435, LC071_19390.
